A KEGG organism pathway
Organism: Companilactobacillus pabuli (Prokaryotes > Bacteria > Bacilli > Companilactobacillus)
Projected from a reference pathway through KEGG orthologs, so not all of it need apply to this organism.

Reactions:
  Acetyl-CoA <=> Acetoacetyl-CoA. 2 Acetyl-CoA <=> CoA + Acetoacetyl-CoA (R00238, EC 2.3.1.9). Catalysed by acetyl-CoA C-acetyltransferase: G6534_01685.
  Acetoacetyl-CoA + Acetyl-CoA => (S)-3-Hydroxy-3-methylglutaryl-CoA. (S)-3-Hydroxy-3-methylglutaryl-CoA + CoA <=> Acetyl-CoA + H2O + Acetoacetyl-CoA (R01978, EC 2.3.3.10). Catalysed by hydroxymethylglutaryl-CoA synthase: G6534_01695.
  Succinate semialdehyde => Succinate. Succinate semialdehyde + NAD+ + H2O <=> Succinate + NADH + H+ (R00713, EC 1.2.1.16). Catalysed by succinate-semialdehyde dehydrogenase / glutarate-semialdehyde dehydrogenase: G6534_10305.
  Succinate semialdehyde => Succinate. Succinate semialdehyde + NADP+ + H2O <=> Succinate + NADPH + H+ (R00714, EC 1.2.1.16, 1.2.1.79). Catalysed by succinate-semialdehyde dehydrogenase / glutarate-semialdehyde dehydrogenase: G6534_10305.
  Pyruvate => (S)-2-Acetolactate. (S)-2-Acetolactate + CO2 <=> 2 Pyruvate (R00226, EC 2.2.1.6). Catalysed by acetolactate synthase I/II/III large subunit: alsS (G6534_00965).
  (S)-2-Acetolactate => (R)-Acetoin. (S)-2-Acetolactate <=> (R)-Acetoin + CO2 (R02948, EC 4.1.1.5). Catalysed by acetolactate decarboxylase: budA (G6534_00960).
  Diacetyl => (S)-Acetoin. Diacetyl + NADH + H+ <=> (S)-Acetoin + NAD+ (R09078, EC 1.1.1.304). Catalysed by meso-butanediol dehydrogenase / (S,S)-butanediol dehydrogenase / diacetyl reductase: G6534_05730.
  (S)-Acetoin <=> (S,S)-Butane-2,3-diol. (S,S)-Butane-2,3-diol + NAD+ <=> (S)-Acetoin + NADH + H+ (R03707, EC 1.1.1.76). Catalysed by meso-butanediol dehydrogenase / (S,S)-butanediol dehydrogenase / diacetyl reductase: G6534_05730.
  Butanal => Butanoyl-CoA. Butanal + CoA + NAD+ <=> Butanoyl-CoA + NADH + H+ (R01172, EC 1.2.1.10). Catalysed by acetaldehyde dehydrogenase / alcohol dehydrogenase: adhE (G6534_02880).
  Butanoyl-CoA => Crotonoyl-CoA. Butanoyl-CoA + FAD <=> FADH2 + Crotonoyl-CoA (R01175, EC 1.3.8.1). Catalysed by butyryl-CoA dehydrogenase: G6534_08915.
  meso-2,3-Butanediol <=> (R)-Acetoin. meso-2,3-Butanediol + NAD+ <=> (R)-Acetoin + NADH + H+ (R10505, EC 1.1.1.-). Catalysed by meso-butanediol dehydrogenase / (S,S)-butanediol dehydrogenase / diacetyl reductase: G6534_05730.

Name of this pathway: Butanoate metabolism - Companilactobacillus pabuli
KEGG pathway cpab00650
Class: Metabolism > Carbohydrate metabolism
